A KEGG organism pathway
Organism: Actinomadura graeca (Prokaryotes > Bacteria > Actinomycetota > Actinomadura)
Derived from the reference map by orthology, which does not show that the pathway is active here.
Only part of this genome's gene assignments is listed here.

Reactions
Anthraniloyl-CoA => 2-Methylquinolin-4-ol. Anthraniloyl-CoA + 2 Malonyl-CoA <=> 2-Methylquinolin-4-ol + 3 CO2 + 3 CoA (R12049, EC 2.3.1.-). Catalysed by acyl carrier protein: AGRA3207_002279, AGRA3207_002373.
(2S)-2-Nitrobutanedioate => Nitrite. (2S)-2-Nitrobutanedioate <=> Fumarate + Nitrite (R12947, EC 4.3.99.5). Catalysed by nitrosuccinate lyase: pcaB (AGRA3207_000016).

Name of this pathway: Biosynthesis of various antibiotics - Actinomadura graeca
KEGG pathway agra00998
Class: Metabolism > Biosynthesis of other secondary metabolites
